# Styrene degradation - Betaproteobacteria bacterium GR16-43
KEGG pathway beba00643
Organism: Betaproteobacteria bacterium GR16-43 (Prokaryotes > Bacteria > Betaproteobacteria > unclassified Betaproteobacteria)
Projected from a reference pathway through KEGG orthologs, so not all of it need apply to this organism.
Class: Metabolism > Xenobiotics biodegradation and metabolism

[Reactions]
* Homogentisate => 4-Maleylacetoacetate. Homogentisate + Oxygen <=> 4-Maleylacetoacetate (R02519, EC 1.13.11.5). Catalysed by homogentisate 1,2-dioxygenase: BWI17_09660.
* 4-Maleylacetoacetate <=> 4-Fumarylacetoacetate (R03181, EC 5.2.1.2). Catalysed by maleylacetoacetate isomerase: BWI17_12170.
* 4-Fumarylacetoacetate => Fumarate + Acetoacetate. Acetoacetate + Fumarate <=> 4-Fumarylacetoacetate + H2O (R01364, EC 3.7.1.2). Catalysed by fumarylacetoacetate (FAA) hydrolase: BWI17_09665.
* Acrylic acid => Propenoyl-CoA. Acetyl-CoA + Acrylic acid <=> Acetate + Propenoyl-CoA (R05509, EC 2.8.3.12). Catalysed by glutaconate CoA-transferase, subunit A: BWI17_14375; glutaconate CoA-transferase, subunit B: BWI17_14370.
* Lactoyl-CoA => (S)-Lactate. Lactoyl-CoA + Acetate <=> (S)-Lactate + Acetyl-CoA (R05508, EC 2.8.3.1). Catalysed by propionate CoA-transferase: BWI17_16490, BWI17_21025.
* Acrylamide => Acrylic acid. Acrylic acid + Ammonia <=> Acrylamide + H2O (R05551, EC 3.5.1.4). Catalysed by amidase: BWI17_04325, BWI17_18495.
* 2-Phenylacetamide => Phenylacetic acid. 2-Phenylacetamide + H2O <=> Phenylacetic acid + Ammonia (R02540, EC 3.5.1.4). Catalysed by amidase: BWI17_04325, BWI17_18495.
